Organism: Prevotella dentalis DSM 3688. Proteins placed by automatic annotation (unreviewed entries).

Sub-pathway: L-threonine from L-aspartate
Step 1 of 5: aspartate kinase (EC 2.7.2.4). Genes: Prede_0596 (F9CZY7)
  L-aspartate + ATP = 4-phospho-L-aspartate + ADP [RHEA:23776]
Step 1 of 5: aspartate kinase (EC 2.7.2.4); homoserine dehydrogenase (EC 1.1.1.3). Genes: Prede_2299 (L0JDE7)
  L-aspartate + ATP = 4-phospho-L-aspartate + ADP [RHEA:23776]
  L-homoserine + NAD(+) = L-aspartate 4-semialdehyde + NADH + H(+) [RHEA:15757]
  L-homoserine + NADP(+) = L-aspartate 4-semialdehyde + NADPH + H(+) [RHEA:15761]
Step 2 of 5: aspartate-semialdehyde dehydrogenase (EC 1.2.1.11). Genes: asd (Prede_1060, L0JDK0)
  L-aspartate 4-semialdehyde + phosphate + NADP(+) = 4-phospho-L-aspartate + NADPH + H(+) [RHEA:24284]
Step 5 of 5: threonine synthase (EC 4.2.3.1). Genes: Prede_2297 (F9D6P9)
  O-phospho-L-homoserine + H2O = L-threonine + phosphate [RHEA:10840]

Pathway: L-threonine biosynthesis (amino-acid biosynthesis) in Prevotella dentalis DSM 3688.
